Adenosylcobalamin biosynthesis in Rhizocola hellebori

Class: Cofactor biosynthesis. Proteins placed by automatic annotation (unreviewed entries).

Sub-pathway: adenosylcobalamin from cob(II)yrinate a,c-diamide
Step 2 of 7: corrinoid adenosyltransferase (EC 2.5.1.17). Genes: Rhe02_94890 (A0A8J3QKR9)
  2 cob(II)yrinate a,c diamide + reduced [electron-transfer flavoprotein] + 2 ATP = 2 adenosylcob(III)yrinate a,c-diamide + 2 triphosphate + oxidized [electron-transfer flavoprotein] + 3 H(+) [RHEA:11528]
  2 cob(II)alamin + reduced [electron-transfer flavoprotein] + 2 ATP = 2 adenosylcob(III)alamin + 2 triphosphate + oxidized [electron-transfer flavoprotein] + 3 H(+) [RHEA:28671]
Step 5 of 7: adenosylcobinamide-phosphate guanylyltransferase (EC 2.7.7.62); adenosylcobinamide kinase (EC 2.7.1.156). Genes: Rhe02_68450 (A0A8J3QDA9)
  adenosylcob(III)inamide phosphate + GTP + H(+) = adenosylcob(III)inamide-GDP + diphosphate [RHEA:22712]
  adenosylcob(III)inamide + ATP = adenosylcob(III)inamide phosphate + ADP + H(+) [RHEA:15769]
  adenosylcob(III)inamide + GTP = adenosylcob(III)inamide phosphate + GDP + H(+) [RHEA:15765]
Step 7 of 7: adenosylcobinamide-GDP ribazoletransferase (EC 2.7.8.26). Genes: cobS (Rhe02_68440, A0A8J3QEY2)
  alpha-ribazole 5'-phosphate + adenosylcob(III)inamide-GDP = adenosylcob(III)alamin 5'-phosphate + GMP + H(+) [RHEA:23560]
  alpha-ribazole + adenosylcob(III)inamide-GDP = adenosylcob(III)alamin + GMP + H(+) [RHEA:16049]

Not placed at a step:
Other members. Genes: cobQ (Rhe02_73810, A0A8J3QEE6)
